Organism: Homo sapiens
Evidence: text mining, prediction, high-throughput screens or automatic expansion of pathway diagrams; not curated as such by hand

Text-mined or predicted regulation:
NFATC2 (Nuclear factor of activated T-cells, cytoplasmic 2) induces transcription of [this gene product] [ExTRI, GEREDB; PMID 10477599]
Transcription factors without a cited paper, each regulates transcription of [this gene product]: CEBPA, CTCF, ESR1, FOS, FOXA1, GATA3, HNF4A, MITF, PRDM14, STAT1, TFAP2C [PAZAR, DoRothEA confidence D]; EP300 [ENCODE-distal]

Target: XCL1
Identifier: P47992
Protein name: Lymphotactin